Mismatch repair - Actinobaculum sp. 313
KEGG pathway actt03430
Organism: Actinobaculum sp. 313 (Prokaryotes > Bacteria > Actinomycetota > Actinobaculum)
The steps and any description are KEGG's general ones. This genome's genes are matched to them by orthology.
Class: Genetic Information Processing > Replication and repair

## Genes
DDD63_04630: hypothetical protein [K03657; EC 5.6.2.4]
DDD63_09075: ATP-dependent DNA helicase [K03657; EC 5.6.2.4]
DDD63_11750: single-stranded DNA-binding protein [K03111]
DDD63_08455: hypothetical protein [K03111]
DDD63_09015: hypothetical protein [K03111]
DDD63_00010: DNA polymerase III subunit beta [K02338; EC 2.7.7.7]
dnaX (DDD63_01425): DNA polymerase III subunit gamma/tau [K02343; EC 2.7.7.7]
DDD63_05450: DNA polymerase III subunit delta [K02340; EC 2.7.7.7]
DDD63_06855: 3'-5' exonuclease [K02342; EC 2.7.7.7]
DDD63_06910: DEDD exnuclease domain-containing protein [K02342; EC 2.7.7.7]
DDD63_03925: DNA polymerase III subunit epsilon [K02342; EC 2.7.7.7]
